# Protein modification > ADP-ribosylation > protein ADP-ribosyltransferase (PARP)

Organism: Amborella trichopoda
Source: MapMan bin assignment (PLAZA 5.0)

Genes assigned to this bin (3):
- ATR0680G113
- ATR0680G401
- ATR0706G118

Identifier: 18.5.1
Parent bin: Protein modification > ADP-ribosylation
